Menaquinone biosynthesis in Mycetomoellerius zeteki

Class: Quinol/quinone metabolism. Proteins placed by automatic annotation (unreviewed entries).

Other members. Genes: ALC60_05333 (A0A151X5Y5)
